A KEGG organism pathway
Organism: Rhinopithecus roxellana (golden snub-nosed monkey) (Eukaryotes > Animals > Mammals > Primates) (part 1 of 2)
Projected from a reference pathway through KEGG orthologs, so not all of it need apply to this organism.

[Interactions and regulation (reference wiring, genes placed by orthology)]
* APP binds NAE1 and APBB1.
* APP inhibits GAPDH group (GAPDH, 104656959 [GAPDH], 104660591 [GAPDH], 104673551 [GAPDH], 115892904 [GAPDH], 115899909 [GAPDH]).
* MAPT inhibits ND1 group (ND1, ND2, ND3, ND4, ND4L, ND5, ND6, NDUFV1, NDUFV2, NDUFV3, NDUFA1, NDUFA2, NDUFA3, COXFA4, COXFA4L2, NDUFA5, NDUFA6, NDUFA7, NDUFA8, NDUFA9, NDUFA10, NDUFAB1, NDUFA11, NDUFA12, NDUFA13, NDUFB1, NDUFB2, NDUFB3, NDUFB4, NDUFB5, NDUFB6, NDUFB7, NDUFB8, NDUFB9, NDUFB10, NDUFB11, NDUFS1, NDUFS2, NDUFS3, NDUFS4, NDUFS5, NDUFS6, NDUFS7, NDUFS8, NDUFC1, NDUFC2, 104674738 [NDUFV2], 104668090 [NDUFA1], 104681673 [NDUFA2], 115898341 [NDUFA4], 115900323 [NDUFA4], 104663455 [NDUFA5], 104680801 [NDUFA5], 115897013 [NDUFA6], 104666513 [NDUFB4], 115894162 [NDUFB4], 115898156 [NDUFB4], 104656987 [NDUFB5], 115894594 [NDUFB5], 104682589 [NDUFB7], 104664715 [NDUFS2], 115891979 [NDUFS3], 104654148 [NDUFS5], 104670266 [NDUFS5], 104681936 [NDUFS5], 115896538 [NDUFS5], 115898976 [NDUFS5]).
* Manganese(2+) inhibits SDHA group (SDHA, SDHB, SDHC, SDHD, 104662045 [SDHA], 104663917 [SDHC], 104669001 [SDHC], 104675621 [SDHC]).
* RTN4 inhibits BACE1/BACE2.
* Hg inhibits MME.
* The complex of APOE + LPL activates LRP1.
* Amyloid beta protein 40/Amyloid beta protein 42 activates PPID/104676851 [PPID].
* Amyloid beta protein 40/Amyloid beta protein 42 inhibits COX3 group (COX3, COX1, COX2, COX7A2L, 104653722 [COX4], 104656020 [COX4], 104672160 [COX5A], 104661470 [COX5B], 104660364 [COX6A], 104661582 [COX6A], 104666251 [COX6A], 104670251 [COX6A], 104667089 [COX6B], 104682113 [COX6B], 104679876 [COX6C], 115892804 [COX6C], 115893203 [COX6C], 115894606 [COX6C], 115895267 [COX6C], 104666288 [COX7A], 104669287 [COX7A], 104669550 [COX7B], 104671254 [COX7B], 104680071 [COX7B], 115900678 [COX7B], 104672609 [COX7C], 115892348 [COX7C], 115892928 [COX7C], 115893223 [COX7C], 115893945 [COX7C], 115894755 [COX7C], 115896524 [COX7C], 115896572 [COX7C], 115896575 [COX7C], 115896799 [COX7C], 115897482 [COX7C], 115897625 [COX7C], 115897656 [COX7C], 115898290 [COX7C], 115898701 [COX7C], 115898718 [COX7C], 115898761 [COX7C], 115899083 [COX7C], 115899181 [COX7C], 115899665 [COX7C], 115899666 [COX7C], 115899930 [COX7C], 104672955 [COX8], 104679055 [COX8]) and HSD17B10.
* PPID/104676851 [PPID] activates VDAC1 group (VDAC1, VDAC2, VDAC3, SLC25A6, SLC25A4, SLC25A5, PPIF, 115894591 [VDAC1], 115895711 [VDAC1], 104661254 [SLC25A4S], 115899258 [SLC25A4S]).
* 104661761 [CYC] group (104661761 [CYC], 104672188 [CYC], 104679886 [CYC], 104681924 [CYC], 115893266 [CYC], 115893541 [CYC], 115894533 [CYC], 115898126 [CYC], 115899152 [CYC]) activates CASP9.
* CASP9 activates CASP3/104666783 [CASP3].
* APAF1 activates CASP9.
* Amyloid beta protein 40/Amyloid beta protein 42 activates FAS/TNFRSF1A, CHRM1 group (CHRM1, CHRM3, CHRM5, GRM5), AGER, GRIN1 group (GRIN1, GRIN2A, GRIN2B, GRIN2C, GRIN2D), CACNA1C group (CACNA1C, CACNA1D, CACNA1F, CACNA1S) and CHRNA7.
* Amyloid beta protein 40/Amyloid beta protein 42 indirectly activates DKK4/DKK2/DKK1.
* CHRM1 group activates GNAQ.
* GNAQ activates PLCB4 group (PLCB4, PLCB2, PLCB1, PLCB3).
* PLCB4 group activates D-myo-Inositol 1,4,5-trisphosphate.
* D-myo-Inositol 1,4,5-trisphosphate activates ITPR1/ITPR2/ITPR3.
* FAS/TNFRSF1A activates FADD.
* FADD activates CASP8.
* CASP8 activates BID and CASP3/104666783 [CASP3].
* DKK4/DKK2/DKK1 inhibits WNT1 group (WNT1, WNT2B, WNT2, WNT3A, WNT3, WNT4, WNT5B, WNT5A, WNT6, WNT7B, WNT7A, WNT8B, WNT8A, WNT9A, WNT9B, WNT10A, WNT10B, WNT11, WNT16).
* WNT1 group activates the complex of LRP5/LRP6 + FZD1 group (FZD1, FZD7, FZD2, FZD3, FZD4, FZD5, FZD8, FZD6, FZD10, FZD9).
* The complex of LRP5/LRP6 + FZD1 group activates DVL3/DVL2/DVL1.
* DVL3/DVL2/DVL1 inhibits GSK3B.
* GSK3B activates MAPT by phosphorylation.
* GSK3B inhibits CTNNB1 by phosphorylation.
* MAPT inhibits TUBAL3 group (TUBAL3, TUBA8, TUBA1C, 104660054 [TUBA], 104666661 [TUBA], 104672253 [TUBA], 104676885 [TUBA], 104679721 [TUBA], 104679722 [TUBA], 104682166 [TUBA], 115898194 [TUBA]) and TUBB2A group (TUBB2A, TUBB1, TUBB4A, TUBB, TUBB4B, TUBB6, 104661226 [TUBB], 104669765 [TUBB], 104671529 [TUBB], 104674179 [TUBB], 104678490 [TUBB], 115892025 [TUBB], 115892049 [TUBB], 115893883 [TUBB], 115896185 [TUBB], 115897019 [TUBB]).
* AGER activates NOX1/CYBB/NOX4 and HRAS/KRAS/NRAS.
* HRAS/KRAS/NRAS activates ARAF/BRAF/RAF1.
* ARAF/BRAF/RAF1 activates MAP2K1/MAP2K2 by phosphorylation.
* MAP2K1/MAP2K2 activates MAPK1/MAPK3 by phosphorylation.
* NOX1/CYBB/NOX4 activates Superoxide.
* Superoxide activates RELA/NFKB1.
* RELA/NFKB1 induces expression of NOS2, PTGS2, TNF, IL6, IL1A/IL1B and CSF1.
* Calcium cation activates PPP3CA group (PPP3CA, PPP3CC, PPP3CB, PPP3R2, PPP3R1, 104653917 [PPP3R]), NOS1, CAPN1/CAPN2 and CALML6 group (CALML6, CALML4, CALM2, CALML5, CALML3, CALM1, CALM3, 104656871 [CALM], 104662055 [CALM], 104674211 [CALM], 104680741 [CALM]).
* Calcium cation indirectly activates MAPK1/MAPK3.
* MAPK1/MAPK3 activates CASP3/104666783 [CASP3].
* CALML6 group activates PPP3CA group.
* PPP3CA group activates BAD by dephosphorylation.
* PPP3CA group activates GSK3B.
* GSK3B activates ARAF/BRAF/RAF1 and MAP2K1/MAP2K2 by phosphorylation.
* NOS1 activates Nitric oxide.
* CAPN1/CAPN2 activates CDK5R1.
* PSEN1/PSEN2 activates RYR3 and ITPR1/ITPR2/ITPR3.
* PSEN1/PSEN2 inhibits EIF2AK3 and ERN1.
* PSEN1/PSEN2 indirectly inhibits ATF6.
* EIF2AK3 activates EIF2S1.
* EIF2S1 activates ATF4.
* ATF4 induces expression of DDIT3.
* ERN1 activates XBP1.
* ERN1 binds TRAF2.
* TRAF2 activates MAP3K5.
* MAP3K5 activates MAP2K7 by phosphorylation.
* MAP2K7 activates MAPK10/MAPK9/MAPK8 by phosphorylation.
* ATF6 induces expression of XBP1 and DDIT3.
* Amyloid beta protein 40/Amyloid beta protein 42 inhibits the complex of PSMA6 group (PSMA6, PSMA2, PSMA4, PSMA7, PSMA8, PSMA5, PSMA1, PSMA3, PSMB6, PSMB7, PSMB3, PSMB2, PSMB5, PSMB1, PSMB4, 115899063 [PSMA1]) + PSMC2 group (PSMC2, PSMC1, PSMC4, PSMC6, PSMC3, PSMC5, PSMD2, PSMD1, PSMD3, PSMD9, PSMD12, PSMD11, PSMD6, PSMD7, PSMD13, PSMD4, PSMD14, PSMD8, ADRM1, SEM1, 104658905 [PSMC1], 104662043 [PSMC1], 104682317 [PSMC1], 115893294 [SHFM1]).
* 104665278 [CASP12] activates CASP3/104666783 [CASP3].
* Zinc cation activates GSK3B.
* Amyloid beta protein 40/Amyloid beta protein 42 activates MAP3K5.
* Fe2+ activates CDK5.
* CDK5 activates GSK3B.
* CDK5 activates MAPT by phosphorylation.
* CDK5R1 activates MAPT by phosphorylation.
* CASP3/104666783 [CASP3] activates MAPT.
* CASP7 activates MAPT.
* PSEN1 activates GSK3B.
* GSK3B inhibits KIF5B group (KIF5B, KIF5C, KIF5A, KLC1, KLC2, KLC4, KLC3) by phosphorylation.
* [Protein]-N(epsilon)-(carboxymethyl)lysine/[Protein]-N(epsilon)-(carboxyethyl)lysine/[Protein]-pyrraline activates AGER.
* AMBRA1 activates BECN2/BECN1 by phosphorylation.
* TNF activates TNFRSF1A.
* INS activates INSR.
* INSR activates IRS1/IRS2/IRS4 by phosphorylation.
* IRS1/IRS2/IRS4 activates PIK3CD group (PIK3CD, PIK3CB, PIK3CA, PIK3R3, PIK3R1, PIK3R2).
* PIK3CD group activates Phosphatidylinositol-3,4,5-trisphosphate.
* Phosphatidylinositol-3,4,5-trisphosphate activates AKT3 group (AKT3, AKT1, AKT2, 115893905 [AKT]).
* EIF2AK2 inhibits IRS1/IRS2/IRS4 by phosphorylation.
* MAPK10/MAPK9/MAPK8 inhibits IRS1/IRS2/IRS4 by phosphorylation.
* CHUK/IKBKB/IKBKG inhibits IRS1/IRS2/IRS4 by phosphorylation.
* MTOR inhibits the complex of ULK1/ULK2 + ATG13 + RB1CC1 + ATG101 by phosphorylation.
* The complex of BECN2/BECN1 + PIK3R4 + PIK3C3 + ATG14 + NRBF2/115898785 [NRBF2] activates 1-Phosphatidyl-1D-myo-inositol 3-phosphate.
* 1-Phosphatidyl-1D-myo-inositol 3-phosphate activates WIPI1/WIPI2.
* ATG2B/ATG2A binds WIPI1/WIPI2.

[Genes]
* 104656959: glyceraldehyde-3-phosphate dehydrogenase [K00134; EC 1.2.1.12]
* 104660591: glyceraldehyde-3-phosphate dehydrogenase-like isoform X1 [K00134; EC 1.2.1.12]
* 104673551: glyceraldehyde-3-phosphate dehydrogenase [K00134; EC 1.2.1.12]
* GAPDH (104680115): glyceraldehyde-3-phosphate dehydrogenase [K00134; EC 1.2.1.12]
* 115892904: glyceraldehyde-3-phosphate dehydrogenase [K00134; EC 1.2.1.12]
* 115899909: glyceraldehyde-3-phosphate dehydrogenase [K00134; EC 1.2.1.12]
* WNT2B (104658925): protein Wnt-2b [K00182]
* WNT2 (104682628): protein Wnt-2 [K00182]
* 104662045: LOW QUALITY PROTEIN: succinate dehydrogenase [ubiquinone] flavoprotein subunit, mitochondrial-like [K00234; EC 1.3.5.1]
* SDHA (104668708): succinate dehydrogenase [ubiquinone] flavoprotein subunit, mitochondrial isoform X1 [K00234; EC 1.3.5.1]
* SDHB (104669912): succinate dehydrogenase [ubiquinone] iron-sulfur subunit, mitochondrial [K00235; EC 1.3.5.1]
* 104663917: succinate dehydrogenase cytochrome b560 subunit, mitochondrial isoform X1 [K00236]
* SDHC (104665348): succinate dehydrogenase cytochrome b560 subunit, mitochondrial isoform X1 [K00236]
* 104669001: succinate dehydrogenase cytochrome b560 subunit, mitochondrial-like isoform X1 [K00236]
* 104675621: succinate dehydrogenase cytochrome b560 subunit, mitochondrial-like isoform X1 [K00236]
* SDHD (104677354): succinate dehydrogenase [ubiquinone] cytochrome b small subunit, mitochondrial isoform X1 [K00237]
* WNT3A (104672034): protein Wnt-3a [K00312]
* WNT3 (104682399): proto-oncogene Wnt-3 [K00312]
* WNT4 (104663222): protein Wnt-4 [K00408]
* 104656160: cytochrome b-c1 complex subunit Rieske, mitochondrial [K00411; EC 7.1.1.8]
* 104668069: cytochrome b-c1 complex subunit Rieske, mitochondrial-like [K00411; EC 7.1.1.8]
* CYTB (4171546): cytochrome b [K00412]
* 104671687: ubiquinol-cytochrome c reductase cytochrome c1 subunit [K00413]
* 104667772: ubiquinol-cytochrome c reductase core subunit 1 [K00414]
* 104682087: ubiquinol-cytochrome c reductase core subunit 2 [K00415]
* 104662117: ubiquinol-cytochrome c reductase subunit 6 [K00416]
* 104671564: ubiquinol-cytochrome c reductase subunit 7 [K00417]
* 104659826: ubiquinol-cytochrome c reductase subunit 8 [K00418]
* 104659363: ubiquinol-cytochrome c reductase subunit 9 [K00419]
* 104657632: ubiquinol-cytochrome c reductase subunit 10 [K00420]
* 104671409: ubiquinol-cytochrome c reductase subunit 10 [K00420]
* 115897633: ubiquinol-cytochrome c reductase subunit 10 [K00420]
* WNT5B (104662531): protein Wnt-5b [K00444]
* WNT5A (104676516): protein Wnt-5a [K00444]
* WNT6 (104660036): protein Wnt-6 [K00445]
* WNT7B (104676099): protein Wnt-7b isoform X1 [K00572]
* WNT7A (104679020): protein Wnt-7a [K00572]
* WNT8B (104656476): protein Wnt-8b [K00714]
* WNT8A (104681717): protein Wnt-8a isoform X1 [K00714]
* PIK3C3 (104658709): phosphatidylinositol 3-kinase catalytic subunit type 3 isoform X1 [K00914; EC 2.7.1.137]
* PIK3CD (104663050): phosphatidylinositol 4,5-bisphosphate 3-kinase catalytic subunit delta isoform isoform X1 [K00922; EC 2.7.1.153]
* PIK3CB (104665061): phosphatidylinositol 4,5-bisphosphate 3-kinase catalytic subunit beta isoform isoform X1 [K00922; EC 2.7.1.153]
* PIK3CA (104670605): phosphatidylinositol 4,5-bisphosphate 3-kinase catalytic subunit alpha isoform [K00922; EC 2.7.1.153]
* LPL (104662456): lipoprotein lipase [K01059; EC 3.1.1.34]
* WNT9A (104672033): protein Wnt-9a isoform X2 [K01064]
* WNT9B (104682400): protein Wnt-9b [K01064]
* WNT10A (104660037): protein Wnt-10a [K01357]
* WNT10B (104679730): protein Wnt-10b [K01357]
* CAPN1 (104662820): calpain-1 catalytic subunit [K01367; EC 3.4.22.52]
* WNT11 (104665095): protein Wnt-11 isoform X3 [K01384]
* MME (104668763): neprilysin [K01389; EC 3.4.24.11]
* IDE (104676500): insulin-degrading enzyme isoform X1 [K01408; EC 3.4.24.56]
* WNT16 (104677318): LOW QUALITY PROTEIN: protein Wnt-16 [K01558]
* APAF1 (104656342): apoptotic protease-activating factor 1 isoform X1 [K02084]
* APC (104669245): adenomatous polyposis coli protein isoform X1 [K02085]
* APC2 (104671452): adenomatous polyposis coli protein 2 isoform X1 [K02085]
* CDK5 (104675398): cyclin-dependent-like kinase 5 [K02090; EC 2.7.11.22]
* CTNNB1 (104670934): catenin beta-1 [K02105]
* ATP8 (4171538): ATP synthase F0 subunit 8 [K02125]
* ATP6 (4171539): ATP synthase F0 subunit 6 [K02126]
* ATP5PB (104658937): ATP synthase F(0) complex subunit B1, mitochondrial isoform X1 [K02127]
* ATP5MC1 (104659648): ATP synthase F(0) complex subunit C1, mitochondrial [K02128]
* ATP5MC2 (104670586): ATP synthase F(0) complex subunit C2, mitochondrial isoform X1 [K02128]
* ATP5MC3 (104672398): ATP synthase F(0) complex subunit C3, mitochondrial [K02128]
* ATP5PF (104678202): ATP synthase-coupling factor 6, mitochondrial [K02131]
* ATP5F1A (104680752): ATP synthase subunit alpha, mitochondrial [K02132]
* ATP5F1B (104673663): ATP synthase subunit beta, mitochondrial [K02133; EC 7.1.2.2]
* ATP5F1D (104671420): ATP synthase subunit delta, mitochondrial [K02134]
* ATP5F1E (104663802): ATP synthase subunit epsilon, mitochondrial [K02135]
* ATP5F1C (104682665): ATP synthase subunit gamma, mitochondrial isoform X1 [K02136]
* ATP5PO (104658760): ATP synthase subunit O, mitochondrial [K02137]
* ATP5PD (104659379): ATP synthase subunit d, mitochondrial [K02138]
* AXIN1 (104676962): axin-1 isoform X1 [K02157]
* BAD (104673141): bcl2-associated agonist of cell death [K02158]
* DKK4 (104666043): dickkopf-related protein 4 [K02165]
* DKK2 (104669534): dickkopf-related protein 2 isoform X1 [K02165]
* DKK1 (104676724): dickkopf-related protein 1 [K02165]
* CALML6 (104653554): calmodulin-like protein 6 isoform X2 [K02183]
* 104656871: calmodulin-like [K02183]
* 104662055: calmodulin [K02183]
* CALML4 (104662590): LOW QUALITY PROTEIN: calmodulin-like protein 4 [K02183]
* CALM2 (104663170): calmodulin-2 [K02183]
* CALML5 (104664834): calmodulin-like protein 5 [K02183]
* CALML3 (104664835): calmodulin-like protein 3 [K02183]
* CALM1 (104670544): calmodulin-1 [K02183]
* CALM3 (104673406): calmodulin-3 [K02183]
* 104674211: calmodulin-alpha-like [K02183]
* 104680741: calmodulin-alpha-like [K02183]
* 104666783: caspase-3-like [K02187; EC 3.4.22.56]
* CASP3 (104673791): caspase-3 [K02187; EC 3.4.22.56]
* FZD2 (104654721): frizzled-2 [K02235]
* COX1 (4171536): cytochrome c oxidase subunit I [K02256; EC 7.1.1.9]
* COX2 (4171537): cytochrome c oxidase subunit II [K02261]
* COX3 (4171540): cytochrome c oxidase subunit III [K02262]
* 104653722: cytochrome c oxidase subunit 4 [K02263]
* 104656020: cytochrome c oxidase subunit 4 [K02263]
* 104672160: cytochrome c oxidase subunit 5a [K02264]
* 104661470: cytochrome c oxidase subunit 5b [K02265]
* 104660364: cytochrome c oxidase subunit 6a [K02266]
* 104661582: cytochrome c oxidase subunit 6a [K02266]
* 104666251: cytochrome c oxidase subunit 6a [K02266]
* 104670251: cytochrome c oxidase subunit 6a [K02266]
* 104667089: cytochrome c oxidase subunit 6b [K02267]
* 104682113: cytochrome c oxidase subunit 6b [K02267]
* 104679876: cytochrome c oxidase subunit 6c [K02268]
* 115892804: cytochrome c oxidase subunit 6c [K02268]
* 115893203: cytochrome c oxidase subunit 6c [K02268]
* 115894606: cytochrome c oxidase subunit 6c [K02268]
* 115895267: cytochrome c oxidase subunit 6c [K02268]
* 104666288: cytochrome c oxidase subunit 7a [K02270]
* 104669287: cytochrome c oxidase subunit 7a [K02270]
* COX7A2L (104677541): cytochrome c oxidase subunit 7a [K02270]
* 104669550: cytochrome c oxidase subunit 7b [K02271]
* 104671254: cytochrome c oxidase subunit 7b [K02271]
* 104680071: cytochrome c oxidase subunit 7b [K02271]
* 115900678: cytochrome c oxidase subunit 7b [K02271]
* 104672609: cytochrome c oxidase subunit 7c [K02272]
* 115892348: cytochrome c oxidase subunit 7c [K02272]
* 115892928: cytochrome c oxidase subunit 7c [K02272]
* 115893223: cytochrome c oxidase subunit 7c [K02272]
* 115893945: cytochrome c oxidase subunit 7c [K02272]
* 115894755: cytochrome c oxidase subunit 7c [K02272]
* 115896524: cytochrome c oxidase subunit 7c [K02272]
* 115896572: cytochrome c oxidase subunit 7c [K02272]
* 115896575: cytochrome c oxidase subunit 7c [K02272]
* 115896799: cytochrome c oxidase subunit 7c [K02272]
* 115897482: cytochrome c oxidase subunit 7c [K02272]
* 115897625: cytochrome c oxidase subunit 7c [K02272]
* 115897656: cytochrome c oxidase subunit 7c [K02272]
* 115898290: cytochrome c oxidase subunit 7c [K02272]
* 115898701: cytochrome c oxidase subunit 7c [K02272]
* 115898718: cytochrome c oxidase subunit 7c [K02272]
* 115898761: cytochrome c oxidase subunit 7c [K02272]
* 115899083: cytochrome c oxidase subunit 7c [K02272]
* 115899181: cytochrome c oxidase subunit 7c [K02272]
* 115899665: cytochrome c oxidase subunit 7c [K02272]
* 115899666: cytochrome c oxidase subunit 7c [K02272]
* 115899930: cytochrome c oxidase subunit 7c [K02272]
* 104672955: cytochrome c oxidase subunit 8 [K02273]
* 104679055: cytochrome c oxidase subunit 8 [K02273]
* FZD3 (104668245): frizzled-3 [K02329]
* DVL3 (104664635): segment polarity protein dishevelled homolog DVL-3 isoform X1 [K02353]
* DVL2 (104673334): segment polarity protein dishevelled homolog DVL-2 isoform X1 [K02353]
* DVL1 (104679742): segment polarity protein dishevelled homolog DVL-1 isoform X1 [K02353]
* FZD4 (104656419): frizzled-4 isoform X2 [K02354]
* FADD (104677132): FAS-associated death domain protein [K02373]
* FZD5 (104680216): frizzled-5 [K02375]
* FZD8 (104682682): frizzled-8 [K02375]
* FZD6 (104655138): frizzled-6 isoform X1 [K02376]
* FZD1 (104655247): frizzled-1 [K02432]
* FZD7 (104680806): frizzled-7 [K02432]
* NFKB1 (104662315): nuclear factor NF-kappa-B p105 subunit isoform X1 [K02580]
* PIK3R3 (104662124): phosphatidylinositol 3-kinase regulatory subunit gamma [K02649]
* PIK3R1 (104675620): phosphatidylinositol 3-kinase regulatory subunit alpha isoform X1 [K02649]
* PIK3R2 (104680672): phosphatidylinositol 3-kinase regulatory subunit beta [K02649]
* PSMA1 (104681941): proteasome subunit alpha type-1 isoform X1 [K02725; EC 3.4.25.1]
* 115899063: proteasome subunit alpha type-1 [K02725; EC 3.4.25.1]
* PSMA2 (104676695): proteasome subunit alpha type-2 [K02726; EC 3.4.25.1]
* PSMA3 (104657815): proteasome subunit alpha type-3 [K02727; EC 3.4.25.1]
* PSMA4 (104677978): proteasome subunit alpha type-4 [K02728; EC 3.4.25.1]
* PSMA5 (104655901): proteasome subunit alpha type-5 isoform X1 [K02729; EC 3.4.25.1]
* PSMA6 (104679823): proteasome subunit alpha type-6 isoform X1 [K02730; EC 3.4.25.1]
* PSMA7 (104663887): proteasome subunit alpha type-7 [K02731; EC 3.4.25.1]
* PSMA8 (104676060): proteasome subunit alpha-type 8 isoform X1 [K02731; EC 3.4.25.1]
* PSMB1 (104674403): proteasome subunit beta type-1 [K02732; EC 3.4.25.1]
* PSMB2 (104660141): proteasome subunit beta type-2 [K02734; EC 3.4.25.1]
* PSMB3 (104674874): proteasome subunit beta type-3 [K02735; EC 3.4.25.1]
* PSMB4 (104681040): proteasome subunit beta type-4 [K02736; EC 3.4.25.1]
* PSMB5 (104674143): proteasome subunit beta type-5 [K02737; EC 3.4.25.1]
* PSMB6 (104663088): proteasome subunit beta type-6 isoform X1 [K02738; EC 3.4.25.1]
* PSMB7 (104664369): proteasome subunit beta type-7 [K02739; EC 3.4.25.1]
* HRAS (104654600): GTPase HRas isoform X1 [K02833]
* FZD10 (104655547): frizzled-10 [K02842]
* FZD9 (104681229): frizzled-9 [K02842]
* PSMD2 (104664628): 26S proteasome non-ATPase regulatory subunit 2 [K03028]
* PSMD4 (104681047): 26S proteasome non-ATPase regulatory subunit 4 isoform X1 [K03029]
* PSMD14 (104666029): 26S proteasome non-ATPase regulatory subunit 14 [K03030]
* PSMD8 (104679956): 26S proteasome non-ATPase regulatory subunit 8 [K03031]
* PSMD1 (104661392): 26S proteasome non-ATPase regulatory subunit 1 [K03032]
* PSMD3 (104671873): 26S proteasome non-ATPase regulatory subunit 3 [K03033]
* PSMD12 (104675424): 26S proteasome non-ATPase regulatory subunit 12 [K03035]
* PSMD11 (104669328): 26S proteasome non-ATPase regulatory subunit 11 [K03036]
* PSMD6 (104653845): 26S proteasome non-ATPase regulatory subunit 6 isoform X1 [K03037]
* PSMD7 (104655883): 26S proteasome non-ATPase regulatory subunit 7 [K03038]
* PSMD13 (104672642): 26S proteasome non-ATPase regulatory subunit 13 [K03039]
* PSMC2 (104673545): 26S proteasome regulatory subunit 7 [K03061]
* 104658905: LOW QUALITY PROTEIN: 26S proteasome regulatory subunit 4 [K03062]
* 104662043: 26S proteasome regulatory subunit 4 [K03062]
* PSMC1 (104670546): 26S proteasome regulatory subunit 4 [K03062]
* 104682317: 26S proteasome regulatory subunit 4 [K03062]
* PSMC4 (104676129): 26S proteasome regulatory subunit 6B [K03063]
* PSMC6 (104669166): 26S proteasome regulatory subunit 10B isoform X1 [K03064]
* PSMC3 (104668413): 26S proteasome regulatory subunit 6A [K03065]
* PSMC5 (104675461): 26S proteasome regulatory subunit 8 isoform X1 [K03066]
* LRP5 (104664820): low-density lipoprotein receptor-related protein 5 isoform X1 [K03068]
* LRP6 (104668335): low-density lipoprotein receptor-related protein 6 isoform X1 [K03068]
* FRAT1 (104682839): proto-oncogene FRAT1 [K03069]
* GSK3B (104680990): glycogen synthase kinase-3 beta isoform X1 [K03083; EC 2.7.11.26]
* FRAT2 (104682818): LOW QUALITY PROTEIN: GSK-3-binding protein FRAT2 [K03096]
* CSNK2A1 (104660810): casein kinase II subunit alpha isoform X1 [K03097; EC 2.7.11.1]
* CSNK2A2 (104664070): casein kinase II subunit alpha' isoform X3 [K03097; EC 2.7.11.1]
* CSNK2B (104661923): casein kinase II subunit beta isoform X1 [K03115]
* TNF (104661913): tumor necrosis factor isoform X1 [K03156]
* TNFRSF1A (104680127): tumor necrosis factor receptor superfamily member 1A [K03158]
* TRAF2 (104669650): TNF receptor-associated factor 2 isoform X2 [K03173; EC 2.3.2.27]
* WNT1 (104679729): proto-oncogene Wnt-1 [K03209]
* EIF2S1 (104665027): eukaryotic translation initiation factor 2 subunit 1 [K03237]
* CAPN2 (104677285): calpain-2 catalytic subunit [K03853; EC 3.4.22.53]
* ND1 (4171534): NADH dehydrogenase subunit 1 [K03878; EC 7.1.1.2]

This pathway is Alzheimer disease - Rhinopithecus roxellana (golden snub-nosed monkey).
KEGG pathway rro05010
Class: Human Diseases > Neurodegenerative disease
